UDP-alpha-D-glucuronate biosynthesis in Companilactobacillus allii

Class: Nucleotide-sugar biosynthesis. Proteins placed by automatic annotation (unreviewed entries).

Sub-pathway: UDP-alpha-D-glucuronate from UDP-alpha-D-glucose
Step 1 of 1: UDP-glucose 6-dehydrogenase (EC 1.1.1.22). Genes: BTM29_05070 (A0A1P8Q2A1)
  UDP-alpha-D-glucose + 2 NAD(+) + H2O = UDP-alpha-D-glucuronate + 2 NADH + 3 H(+) [RHEA:23596]
